A KEGG organism pathway
Organism: Thalassoporum mexicanum (Prokaryotes > Bacteria > Cyanobacteriota > Thalassoporum)
Derived from the reference map by orthology, which does not show that the pathway is active here.

Reaction sequence 1
1. UMP <=> UDP. ATP + UMP <=> ADP + UDP (R00158, EC 2.7.4.22). Catalysed by uridylate kinase: Pse7367_2207.
2. UDP <=> UTP. ATP + UDP <=> ADP + UTP (R00156, EC 2.7.4.6). Catalysed by nucleoside-diphosphate kinase: Pse7367_2174.
3. UTP => CTP. ATP + UTP + Ammonia <=> ADP + Orthophosphate + CTP (R00571, EC 6.3.4.2). Catalysed by CTP synthase: Pse7367_2056. Alternatively: ATP + UTP + L-Glutamine + H2O <=> ADP + Orthophosphate + CTP + L-Glutamate (R00573, EC 6.3.4.2). Catalysed by CTP synthase: Pse7367_2056.
4. CTP <=> CDP. ATP + CDP <=> ADP + CTP (R00570, EC 2.7.4.6). Catalysed by nucleoside-diphosphate kinase: Pse7367_2174.

Reaction sequence 2
1. L-Glutamine => Carbamoyl phosphate. 2 ATP + L-Glutamine + HCO3- + H2O <=> 2 ADP + Orthophosphate + L-Glutamate + Carbamoyl phosphate (R00575, EC 6.3.5.5). Catalysed by carbamoyl-phosphate synthase large subunit: Pse7367_3647; carbamoyl-phosphate synthase small subunit: Pse7367_2800.
2. Carbamoyl phosphate => N-Carbamoyl-L-aspartate. Carbamoyl phosphate + L-Aspartate <=> Orthophosphate + N-Carbamoyl-L-aspartate (R01397, EC 2.1.3.2). Catalysed by aspartate carbamoyltransferase catalytic subunit: Pse7367_0937.
3. N-Carbamoyl-L-aspartate <=> (S)-Dihydroorotate. (S)-Dihydroorotate + H2O <=> N-Carbamoyl-L-aspartate (R01993, EC 3.5.2.3). Catalysed by dihydroorotase: Pse7367_2333, Pse7367_2921.
4. (S)-Dihydroorotate <=> Orotate. (S)-Dihydroorotate + Quinone <=> Orotate + Hydroquinone (R01868, EC 1.3.5.2). Catalysed by dihydroorotate dehydrogenase: Pse7367_0234.
5. Orotate + 5-Phospho-alpha-D-ribose 1-diphosphate <=> Orotidine 5'-phosphate. Orotidine 5'-phosphate + Diphosphate <=> Orotate + 5-Phospho-alpha-D-ribose 1-diphosphate (R01870, EC 2.4.2.10). Catalysed by orotate phosphoribosyltransferase: Pse7367_2573; uridine monophosphate synthetase: Pse7367_2786.
6. Orotidine 5'-phosphate => UMP. Orotidine 5'-phosphate <=> UMP + CO2 (R00965, EC 4.1.1.23). Catalysed by orotidine-5'-phosphate decarboxylase: Pse7367_2717; uridine monophosphate synthetase: Pse7367_2786.

Reaction sequence 3 (genes listed for only part of it)
1. UDP => dUDP. Reaction R02018. No gene is listed for this step.
2. dUDP <=> dUTP. ATP + dUDP <=> ADP + dUTP (R02331, EC 2.7.4.6). Catalysed by nucleoside-diphosphate kinase: Pse7367_2174.
3. dUTP => dUMP. dUTP + H2O <=> dUMP + Diphosphate (R02100, EC 3.6.1.23). Catalysed by dUTP diphosphatase: Pse7367_2949.
4. dUMP => dTMP. 5,10-Methylenetetrahydrofolate + dUMP + NADPH + H+ <=> Tetrahydrofolate + dTMP + NADP+ (R06613, EC 2.1.1.148). Catalysed by thymidylate synthase (FAD): Pse7367_2950.
5. dTMP => dTDP. ATP + dTMP <=> ADP + dTDP (R02094, EC 2.7.4.9). Catalysed by dTMP kinase: Pse7367_2142.
6. dTDP <=> dTTP. ATP + dTDP <=> ADP + dTTP (R02093, EC 2.7.4.6). Catalysed by nucleoside-diphosphate kinase: Pse7367_2174.

Further reactions
* Uracil => UMP. UMP + Diphosphate <=> Uracil + 5-Phospho-alpha-D-ribose 1-diphosphate (R00966, EC 2.4.2.9). Catalysed by uracil phosphoribosyltransferase: Pse7367_2609; pyrimidine operon attenuation protein / uracil phosphoribosyltransferase: Pse7367_1529.
* UMP => Uridine. UMP + H2O <=> Uridine + Orthophosphate (R00963, EC 3.1.3.5). Catalysed by 5'/3'-nucleotidase: Pse7367_0538, Pse7367_0637.
* Uridine => UMP. ATP + Uridine <=> ADP + UMP (R00964, EC 2.7.1.48). Catalysed by uridine kinase: Pse7367_2144.
* Uridine => UMP. UTP + Uridine <=> UDP + UMP (R00967). Catalysed by uridine kinase: Pse7367_2144.
* Uridine => UMP. GTP + Uridine <=> GDP + UMP (R00968, EC 2.7.1.48). Catalysed by uridine kinase: Pse7367_2144.
* Uridine => UMP. ITP + Uridine <=> IDP + UMP (R00970). Catalysed by uridine kinase: Pse7367_2144.
* Uridine => UMP. dGTP + Uridine <=> dGDP + UMP (R01880). Catalysed by uridine kinase: Pse7367_2144.
* Uridine => UMP. dTTP + Uridine <=> dTDP + UMP (R02097). Catalysed by uridine kinase: Pse7367_2144.
* Uridine => UMP. dCTP + Uridine <=> dCDP + UMP (R02327). Catalysed by uridine kinase: Pse7367_2144.
* Uridine => UMP. dUTP + Uridine <=> dUDP + UMP (R02332). Catalysed by uridine kinase: Pse7367_2144.
* dUMP => dUDP. ATP + dUMP <=> ADP + dUDP (R02098, EC 2.7.4.9). Catalysed by dTMP kinase: Pse7367_2142.
* dUMP => Deoxyuridine. dUMP + H2O <=> Deoxyuridine + Orthophosphate (R02102, EC 3.1.3.5). Catalysed by 5'/3'-nucleotidase: Pse7367_0538, Pse7367_0637.
* dTMP => Thymidine. dTMP + H2O <=> Thymidine + Orthophosphate (R01569, EC 3.1.3.5). Catalysed by 5'/3'-nucleotidase: Pse7367_0538, Pse7367_0637.
* dTTP => dTMP. dTTP + H2O <=> dTMP + Diphosphate (R11323, EC 3.6.1.-). Catalysed by nucleoside triphosphate pyrophosphatase: Pse7367_1520.
* UTP => UMP. UTP + H2O <=> UMP + Diphosphate (R00662, EC 3.6.1.-). Catalysed by nucleoside triphosphate pyrophosphatase: Pse7367_1520.
* UTP => dUTP. dUTP + Thioredoxin disulfide + H2O <=> UTP + Thioredoxin (R02023, EC 1.17.4.2). Catalysed by ribonucleotide reductase, class II: Pse7367_0353.
* CTP => CMP. CTP + H2O <=> CMP + Diphosphate (R00515, EC 3.6.1.-). Catalysed by nucleoside triphosphate pyrophosphatase: Pse7367_1520.
* Cytosine => Uracil. Cytosine + H2O <=> Uracil + Ammonia (R00974, EC 3.5.4.1). Catalysed by cytosine/creatinine deaminase: Pse7367_0088.
* Cytidine => CMP. ATP + Cytidine <=> ADP + CMP (R00513, EC 2.7.1.48). Catalysed by uridine kinase: Pse7367_2144.
* CMP => Cytidine. CMP + H2O <=> Cytidine + Orthophosphate (R00511, EC 3.1.3.5). Catalysed by 5'/3'-nucleotidase: Pse7367_0538, Pse7367_0637.
* Cytidine => CMP. UTP + Cytidine <=> UDP + CMP (R00516). Catalysed by uridine kinase: Pse7367_2144.
* CMP <=> CDP. ATP + CMP <=> ADP + CDP (R00512, EC 2.7.4.25). Catalysed by pantoate ligase / CMP/dCMP kinase: Pse7367_3289.
* dCDP <=> dCTP. ATP + dCDP <=> ADP + dCTP (R02326, EC 2.7.4.6). Catalysed by nucleoside-diphosphate kinase: Pse7367_2174.
* dCMP => dUMP. dCMP + H2O <=> dUMP + Ammonia (R01663, EC 3.5.4.12). Catalysed by dCMP deaminase: Pse7367_1922.
* dCMP => Deoxycytidine. dCMP + H2O <=> Deoxycytidine + Orthophosphate (R01664, EC 3.1.3.5). Catalysed by 5'/3'-nucleotidase: Pse7367_0538, Pse7367_0637.
* dCMP <=> dCDP. ATP + dCMP <=> ADP + dCDP (R01665, EC 2.7.4.25). Catalysed by pantoate ligase / CMP/dCMP kinase: Pse7367_3289.
* 2'-Deoxy-5-hydroxymethylcytidine-5'-diphosphate => 2'-Deoxy-5-hydroxymethylcytidine-5'-triphosphate. 2'-Deoxy-5-hydroxymethylcytidine-5'-diphosphate + ATP <=> 2'-Deoxy-5-hydroxymethylcytidine-5'-triphosphate + ADP (R00139, EC 2.7.4.6). Catalysed by nucleoside-diphosphate kinase: Pse7367_2174.
* Cytidine => CMP. GTP + Cytidine <=> GDP + CMP (R00517, EC 2.7.1.48). Catalysed by uridine kinase: Pse7367_2144.
* Cytidine => CMP. dATP + Cytidine <=> dADP + CMP (R01548). Catalysed by uridine kinase: Pse7367_2144.
* Cytidine => CMP. dGTP + Cytidine <=> dGDP + CMP (R02091). Catalysed by uridine kinase: Pse7367_2144.
* Cytidine => CMP. dCTP + Cytidine <=> dCDP + CMP (R02371). Catalysed by uridine kinase: Pse7367_2144.
* Cytidine => CMP. dUTP + Cytidine <=> dUDP + CMP (R02372). Catalysed by uridine kinase: Pse7367_2144.
* CTP => dCTP. dCTP + Thioredoxin disulfide + H2O <=> CTP + Thioredoxin (R02022, EC 1.17.4.2). Catalysed by ribonucleotide reductase, class II: Pse7367_0353.
* 5-Methylcytosine => Thymine. 5-Methylcytosine + H2O <=> Thymine + Ammonia (R01411, EC 3.5.4.1). Catalysed by cytosine/creatinine deaminase: Pse7367_0088.
* 3'-UMP => Uridine. 3'-UMP + H2O <=> Uridine + Orthophosphate (R01877, EC 3.1.3.6). Catalysed by 5'/3'-nucleotidase: Pse7367_0538, Pse7367_0637.
* 3'-CMP => Cytidine. 3'-CMP + H2O <=> Cytidine + Orthophosphate (R02370, EC 3.1.3.6). Catalysed by 5'/3'-nucleotidase: Pse7367_0538, Pse7367_0637.

Compounds on the reference map, across all species
UDP; DNA; RNA; CMP; CTP; L-Glutamine; UTP; Urea; beta-Alanine; UMP; Uracil; CDP; 5-Phospho-alpha-D-ribose 1-diphosphate; Carbamoyl phosphate; Thymine; Thymidine; 3-Oxopropanoate; dCMP; Orotate; Uridine; (S)-Dihydroorotate; dTDP; dTMP; dUMP; Cytosine; Malonate; 5,6-Dihydrouracil; N-Carbamoyl-L-aspartate; dCTP; dTTP; dUTP; Cytidine; Deoxyuridine; 2-Deoxy-D-ribose 1-phosphate; dCDP; Barbiturate; Deoxycytidine; 3',5'-Cyclic CMP; 3-Hydroxypropanoate; Orotidine 5'-phosphate; Pseudouridine 5'-phosphate; (R)-3-Amino-2-methylpropanoate; dUDP; 3'-UMP; Carbamate; Pseudouridine; Methylmalonate; 2',3'-Cyclic CMP; 2',3'-Cyclic UMP; 5-Methylcytosine; 3-Ureidopropionate; 5-Hydroxymethyldeoxycytidylate; 5-Methylbarbiturate; 3'-CMP; P1,P4-Bis(5'-uridyl) tetraphosphate; 2'-Deoxy-5-hydroxymethylcytidine-5'-diphosphate; 2'-Deoxy-5-hydroxymethylcytidine-5'-triphosphate; 3-Oxo-3-ureidopropanoate; (Z)-3-Ureidoacrylate peracid; (Z)-3-Peroxyaminoacrylate; Aminoacrylate; Ureidoacrylate; 3-Oxo-3-ureidoisobutyrate; (R)-5,6-Dihydrothymine; (R)-3-Ureidoisobutyrate; 3',5'-Cyclic UMP

Name of this pathway: Pyrimidine metabolism - Thalassoporum mexicanum
KEGG pathway pseu00240
Class: Metabolism > Nucleotide metabolism

Modules complete in this genome
* Pyrimidine ribonucleotide biosynthesis, UMP => UDP/UTP,CDP/CTP (M00052)

Related pathways
* Pentose phosphate pathway; Arginine biosynthesis; Alanine, aspartate and glutamate metabolism; Valine, leucine and isoleucine degradation; beta-Alanine metabolism
